Organism: Asparagus officinalis

Inferred computationally, by protein orthology, from the curated rice pathway; names of forms and residue numbers follow that pathway's proteins.

Steps, following the curated links (steps without a link are placed after those that make their inputs):

1. Aromatic-L-amino-acid decarboxylase
Reaction: L-Trp => CO2 + tryptamine
Location: cytosol
Catalyst: LOC109840915, aromatic-L-amino-acid decarboxylase activity (EC 4.1.1.28)
Where:
  L-Trp = L-tryptophan zwitterion
Next: step 2
Leads on, in another pathway, to: Strictosidine synthase

2. tryptamine+O2+NADPH->N-hydroxyl-tryptamine+H2O+NADP+
Reaction: tryptamine + O2 + NADPH + H+ => N-hydroxyl-tryptamine + H2O + NADP+
Location: cytosol
Catalyst: LOC109835264, oxidoreductase activity, acting on paired donors, with incorporation or reduction of molecular oxygen, NAD(P)H as one donor, and incorporation of one atom of oxygen (EC 1.14.13)

3. Indole-3-pyruvate decarboxylase
Reaction: indole-3-pyruvate => CO2 + indole acetaldehyde
Location: cytosol
Catalyst: Indole-3-pyruvic acid decarboxylase, indolepyruvate decarboxylase activity (EC 4.1.1.74)
Where:
  indole-3-pyruvate = 3-(indol-3-yl)pyruvic acid
  indole acetaldehyde = indol-3-ylacetaldehyde
  Indole-3-pyruvic acid decarboxylase = any of Homologues of Indole-3-pyruvic acid decarboxylase (LOC_OS07G49250.1), Homologues of tartronate-semialdehyde synthase
  Homologues of Indole-3-pyruvic acid decarboxylase (LOC_OS07G49250.1) = any of A4U43_C05F4940, A4U43_C07F6720
  Homologues of tartronate-semialdehyde synthase = any of A4U43_C05F4940, A4U43_C07F6720

4. indole-3-acetonitrile+H2O->ammonia+indole-3-acetate
Reaction: indole-3-acetonitrile + H2O => NH3 + IAA
Location: cytosol
Catalyst: LOC109825016, nitrilase activity (EC 3.5.5.1)
Where:
  IAA = indole-3-acetic acid

5. indole-3-pyruvate+O2+NADPH+H+->indole-3-acetate+CO2+NADP++H2O
Reaction: indole-3-pyruvate + O2 + NADPH + H+ => IAA + CO2 + NADP+ + H2O
Location: cytosol

Genes (5): A4U43_C05F4940, A4U43_C07F6720, LOC109825016, LOC109835264, LOC109840915

These steps make up the pathway: IAA biosynthesis I
Plant Reactome R-AOF-1119486; GO: obsolete indoleacetic acid biosynthetic process via tryptophan (GO:0009848)

Part of: Hormone signaling, transport, and metabolism